One subsystem of SRR22360817_bin.1 (ParkinsonLab/Chicken_microbiome), a genome-scale metabolic model of Candidatus Caccopulliclostridium gallistercoris: 3 reactions and 1 gene.
The model file names no subsystems; reactions are grouped by the subsystem or pathway that their identifiers have in BiGG, VMH, KEGG or MetaCyc, so a group may be only a fragment of its pathway.

reaction | equation | compartment | EC | gene rule | PMID
Deoxyguanosine:orthophosphate ribosyltransferase | Phosphate + Deoxyguanosine <-> deoxyribose-1-phosphate + Guanine | cytosol | 2.4.2.2, 2.4.2.4 | k141_58557_5750_4518 | -
deoxyuridine:orthophosphate 2-deoxy-D-ribosyltransferase | Phosphate + Deoxyuridine <-> Uracil + deoxyribose-1-phosphate | cytosol | 2.4.2.2, 2.4.2.4 | k141_58557_5750_4518 | -
Deoxyinosine:orthophosphate ribosyltransferase | Phosphate + Deoxyinosine <-> deoxyribose-1-phosphate + HYXN | cytosol | 2.4.2.2, 2.4.2.4 | k141_58557_5750_4518 | -

Subsystem: purine deoxyribonucleosides degradation I